Organism: Zea mays B97
Source: MaizeGDB_E2P2_B97 E2P2 pathway table (computationally predicted pathway/genome database)

Reaction steps:
1. H+ + sulfate + ATP => adenosine 5'-phosphosulfate + diphosphate (EC 2.7.7.4)
   enzyme: sulfate adenylyltransferase, encoded by Zm00018ab059130, Zm00018ab091970, Zm00018ab223560, Zm00018ab232610
2. adenosine 5'-phosphosulfate + ATP => H+ + 3'-phosphoadenylyl-sulfate + ADP (EC 2.7.1.25)
   enzyme: adenylyl-sulfate kinase, encoded by Zm00018ab110270, Zm00018ab171930, Zm00018ab340780, Zm00018ab419490

Genes (8): Zm00018ab059130, Zm00018ab091970, Zm00018ab223560, Zm00018ab232610, Zm00018ab110270, Zm00018ab171930, Zm00018ab340780, Zm00018ab419490

The pathway described above is: sulfate activation for sulfonation

Identifier: PWY-5340
Synonyms: sulfation pathway
Pathway class: Sulfur Compound Metabolism; Metabolite Activation
Evidence in the reference record: experimental

Summary (from the reference record of this pathway):
General Background The sulfonation of biological compounds (sulfoconjugation) is a fundamental metabolic process, in which a sulfate group is added to an oxygen moiety to form a sulfate ester bond. The sulfonation of biomolecules occurs widely and results in a dramatic change in the physicochemical property of the sulfonated compounds. Sulfonated macromolecules such as a glycosaminoglycan, heparin or a glucosinolate are involved in many important processes, such as cell adhesion, hemostasis, the viscoelastic properties of connective tissue, and plant defense mechanisms. The sulfonation of tyrosine residues has been established as a post-translational modification for many secretory and membrane proteins (see MONOMER-12487) and sulfated versions of lipids such as sphingolipids and galactoglycerolipids are found in the brain, peripheral nerves, and reproductive tissues of mammals. In addition, sulfoconjugation is important in the biotransformation of many low molecular weight compounds such as neurotransmitters and hormones, including catecholamines, iodothyronines, and steroids, and in the production of plant secondary metabolites, such as glucosinolates. Another role for sulfonation is the detoxification and removal of drugs and xenobiotics compounds [PMID 9668121]. About This Pathway In the course of sulfonation, inorganic sulfate must be activated prior to being transferred to an acceptor molecule [PMID 13851709]. In many organisms, including plants and mammals, 3'-phosphoadenylyl-sulfate (PAPS) is used as the universal sulfonate donor for all sulfotransferase reactions [PMID 13575436, 6107250]. The activation of inorganic sulfate to form PAPS is achieved by the concerted action of two enzymes. The first step is catalyzed by CPLX0-7428 (also known as ATP-sulfurylase) and involves the reaction of inorganic sulfate with ATP to form adenosine 5'-phosphosulfate (APS) and inorganic pyrophosphate (PPi). This enzyme has an unfavorable equilibrium (Keq ~ 10^-7 M) in the direction of APS formation, and it has been postulated that the reaction is driven by the hydrolysis of PPi by a ubiquitous inorganic pyrophosphatase [PMID 2821345]. In Escherichia coli K12 it was found that the enzymes couples the formation of APS to hydrolysis of GTP [PMID 8117661]. The second step is catalyzed by CPLX0-7428 and involves the reaction of APS with ATP to form PAPS and ADP. It should be mentioned that in plants most of the APS is used for biosynthesis of L-cysteine and L-methionine via the further reduction of APS to sulfide (see sulfate reduction II (assimilatory)). In mammals, however, all of the APS is converted to PAPS and used for sulfonation. In bacteria, fungi, yeast and plants the two enzymes are found as separate polypeptide chains. In mammals the enzymes are physically linked on a single bifunctional protein [PMID 8180221]. For an extensive list of sulfonation reactions using 3'-phosphoadenylyl-sulfate, please look at that compound's page.
